# Phosphotransferase system (PTS) - Granulosicoccus antarcticus
KEGG pathway gai02060
Organism: Granulosicoccus antarcticus (Prokaryotes > Bacteria > other Gammaproteobacteria > Granulosicoccus)
Derived from the reference map by orthology, which does not show that the pathway is active here.
Class: Environmental Information Processing > Membrane transport

Interactions and regulation (reference wiring, genes placed by orthology):
* ptsI activates ptsH by phosphorylation.
* Nitrogen is linked to ptsN (relation type not given).

Genes:
* ptsH (IMCC3135_29390): Phosphocarrier protein HPr [K02784]
* ptsN (IMCC3135_29375): Nitrogen regulatory protein [K02806; EC 2.7.1.-]
* ptsI (IMCC3135_29395): Phosphoenolpyruvate-protein phosphotransferase [K08483; EC 2.7.3.9]
